L-isoleucine biosynthesis I (from threonine)

Organism: Quercus suber
Source: CorkoakCyc enzyme list, placed on PMN pathways by enzyme name (computationally predicted pathway/genome database)

Identifier: ILEUSYN-PWY
Pathway class: L-isoleucine Biosynthesis
Part of: superpathway of branched chain amino acid biosynthesis; superpathway of L-isoleucine biosynthesis I; superpathway of isoleucine and valine biosynthesis
Linked pathways: L-threonine -> L-threonine biosynthesis
Evidence in the reference record: experimental

Summary (from the reference record of this pathway):
All three branched-chain amino acids, leucine, isoleucine and valine, are essential amino acids, which human and animals must obtain from their diet. The biosynthesis pathways in plants are largely inferred from microbial pathways. Valine and leucine are both derived from pyruvate. Their biosynthesis shares the same initial steps. On the other hand, isoleucine is derived from threonine. However, the isoleucine biosynthesis pathway is almost parallel to valine biosynthesis, except for its first step which involves a threonine deaminase. These two pathways share four common enzymes, each enzyme has dual substrate specificity. Many steps in the branched-chain amino acid biosynthesis pathways are commercially significant targets for herbicides. They include threonine deaminase, acetolactate synthase, and ketol-acid reductoisomerase. This pathway occurs in plastids.

Reaction steps:
1. L-threonine => (Z)-2-aminobutenoate + H2O (RXN-15122)
   enzyme: threonine deaminase, encoded by LOC111991403, LOC111992416, LOC111994838, LOC111997153, LOC111985791, LOC112001229, LOC111988647
2. (Z)-2-aminobutenoate => 2-iminobutanoate (RXN-15121; spontaneous)
3. 2-iminobutanoate + H2O => 2-oxobutanoate + ammonium (EC 3.5.99.10; RXN-15123; spontaneous)
   follows step 1
4. H+ + pyruvate + 2-oxobutanoate => (S)-2-aceto-2-hydroxybutanoate + CO2 (EC 2.2.1.6; ACETOOHBUTSYN-RXN)
   no enzyme is linked to this step in the database
   follows step 1
5. H+ + (S)-2-aceto-2-hydroxybutanoate + NADPH => (R)-2,3-dihydroxy-3-methylpentanoate + NADP+ (EC 1.1.1.86; ACETOOHBUTREDUCTOISOM-RXN)
   no enzyme is linked to this step in the database
6. (R)-2,3-dihydroxy-3-methylpentanoate => (3S)-3-methyl-2-oxopentanoate + H2O (EC 4.2.1.9; DIHYDROXYMETVALDEHYDRAT-RXN)
   no enzyme is linked to this step in the database
7. L-glutamate + (3S)-3-methyl-2-oxopentanoate => L-isoleucine + 2-oxoglutarate (EC 2.6.1.42; BRANCHED-CHAINAMINOTRANSFERILEU-RXN)
   no enzyme is linked to this step in the database

Genes (7): LOC111991403, LOC111992416, LOC111994838, LOC111997153, LOC111985791, LOC112001229, LOC111988647
